# Methane metabolism - Pantoea jilinensis
KEGG pathway pji00680
Organism: Pantoea jilinensis (Prokaryotes > Bacteria > Enterobacteria > Pantoea)
Genes are placed on KEGG's reference pathway by orthology. The organism may not use every step.
Only part of this genome's gene assignments is listed here.
Class: Metabolism > Energy metabolism

Serine biosynthesis, glycerate-3P => serine (module M00020, complete in this genome)
1) 3-Phospho-D-glycerate => 3-Phosphonooxypyruvate. 3-Phospho-D-glycerate + NAD+ <=> 3-Phosphonooxypyruvate + NADH + H+ (R01513, EC 1.1.1.95). Catalysed by D-3-phosphoglycerate dehydrogenase / 2-oxoglutarate reductase: serA (KTJ90_03700), KTJ90_19960.
2) 3-Phosphonooxypyruvate => O-Phospho-L-serine. O-Phospho-L-serine + 2-Oxoglutarate <=> 3-Phosphonooxypyruvate + L-Glutamate (R04173, EC 2.6.1.52). Catalysed by phosphoserine aminotransferase: serC (KTJ90_12795).
3) O-Phospho-L-serine => L-Serine. O-Phospho-L-serine + H2O <=> L-Serine + Orthophosphate (R00582, EC 3.1.3.3). Catalysed by phosphoserine phosphatase: serB (KTJ90_16260).

Formaldehyde assimilation, xylulose monophosphate pathway (module M00344, partly present)
1) Formaldehyde => Glycerone. Reaction R01440.
2) Glycerone => Glycerone phosphate. Reaction R01011.
3) Glycerone phosphate <=> D-Fructose 1,6-bisphosphate. D-Fructose 1,6-bisphosphate <=> Glycerone phosphate + D-Glyceraldehyde 3-phosphate (R01068, EC 4.1.2.13). Catalysed by fructose-bisphosphate aldolase, class II: fbaA (KTJ90_03670), KTJ90_09980, KTJ90_16455.
4) D-Fructose 1,6-bisphosphate => D-Fructose 6-phosphate. D-Fructose 1,6-bisphosphate + H2O <=> D-Fructose 6-phosphate + Orthophosphate (R00762, EC 3.1.3.11). Catalysed by fructose-1,6-bisphosphatase II: glpX (KTJ90_00775); fructose-1,6-bisphosphatase I: fbp (KTJ90_02705).

Further reactions
* Hydroxypyruvate => D-Glycerate. D-Glycerate + NAD+ <=> Hydroxypyruvate + NADH + H+ (R01388, EC 1.1.1.29). Catalysed by glycerate dehydrogenase: KTJ90_20870.
* 2-Phospho-D-glycerate <=> Phosphoenolpyruvate. 2-Phospho-D-glycerate <=> Phosphoenolpyruvate + H2O (R00658, EC 4.2.1.11). Catalysed by enolase 1/2/3: eno (KTJ90_04110).
* Phosphoenolpyruvate => Oxaloacetate. Orthophosphate + Oxaloacetate <=> H2O + Phosphoenolpyruvate + CO2 (R00345, EC 4.1.1.31). Catalysed by phosphoenolpyruvate carboxylase: ppc (KTJ90_00850).
* Oxaloacetate => (S)-Malate. (S)-Malate + NAD+ <=> Oxaloacetate + NADH + H+ (R00342, EC 1.1.1.37). Catalysed by malate dehydrogenase: mdh (KTJ90_02475).
* Acetate <=> Acetyl phosphate. ATP + Acetate <=> ADP + Acetyl phosphate (R00315, EC 2.7.2.1). Catalysed by acetate kinase: ackA (KTJ90_05915).
* Acetyl phosphate <=> Acetyl-CoA. Acetyl-CoA + Orthophosphate <=> CoA + Acetyl phosphate (R00230, EC 2.3.1.8). Catalysed by phosphate acetyltransferase: pta (KTJ90_05910).
* Acetate <=> Acetyl-CoA. ATP + Acetate + CoA <=> AMP + Diphosphate + Acetyl-CoA (R00235, EC 6.2.1.1). Catalysed by acetyl-CoA synthetase: acs (KTJ90_17565).
* (2R)-3-Sulfolactate => 3-Sulfopyruvate. (2R)-3-Sulfolactate + NAD+ <=> 3-Sulfopyruvate + NADH + H+ (R07136, EC 1.1.1.37). Catalysed by malate dehydrogenase: mdh.
* D-Fructose 6-phosphate => D-Fructose 1,6-bisphosphate. ATP + D-Fructose 6-phosphate <=> ADP + D-Fructose 1,6-bisphosphate (R00756, EC 2.7.1.11). Catalysed by 6-phosphofructokinase 1: pfkA (KTJ90_00735), KTJ90_09995.
* 2-Phospho-D-glycerate <=> 3-Phospho-D-glycerate (R01518, EC 5.4.2.11). Catalysed by 2,3-bisphosphoglycerate-dependent phosphoglycerate mutase: gpmA (KTJ90_13530); 2,3-bisphosphoglycerate-dependent phosphoglycerate mutase: gpmB (KTJ90_16155).
* Formate => CO2. Formate + NAD+ <=> H+ + CO2 + NADH (R00519, EC 1.17.1.9). Catalysed by formate dehydrogenase major subunit: fdhF (KTJ90_20520).
* Pyruvate => Phosphoenolpyruvate. ATP + Pyruvate + H2O <=> AMP + Phosphoenolpyruvate + Orthophosphate (R00199, EC 2.7.9.2). Catalysed by pyruvate, water dikinase: ppsA (KTJ90_10710).
* S-(Hydroxymethyl)glutathione => S-Formylglutathione. S-(Hydroxymethyl)glutathione + NAD+ <=> S-Formylglutathione + NADH + H+ (R06983, EC 1.1.1.284). Catalysed by S-(hydroxymethyl)glutathione dehydrogenase / alcohol dehydrogenase: KTJ90_06295.
* S-Formylglutathione => Formate. S-Formylglutathione + H2O <=> Formate + Glutathione (R00527, EC 3.1.2.12). Catalysed by S-formylglutathione hydrolase: fghA (KTJ90_06290).

Modules complete in this genome
* Serine biosynthesis, glycerate-3P => serine (M00020)
